Organism: Chitinimonas arctica. Proteins placed by automatic annotation (unreviewed entries).

Sub-pathway: lipid IV(A) from (3R)-3-hydroxytetradecanoyl-[acyl-carrier-protein] and UDP-N-acetyl-alpha-D-glucosamine
Step 1 of 6: acyl-[acyl-carrier-protein]--UDP-N-acetylglucosamine O-acyltransferase (EC 2.3.1.129). Genes: lpxA (FNU76_02035, A0A516SAP5)
  a (3R)-hydroxyacyl-[ACP] + UDP-N-acetyl-alpha-D-glucosamine = a UDP-3-O-[(3R)-3-hydroxyacyl]-N-acetyl-alpha-D-glucosamine + holo-[ACP] [RHEA:67812]
Step 2 of 6: UDP-3-O-acyl-N-acetylglucosamine deacetylase (EC 3.5.1.108). Genes: lpxC (FNU76_10345, A0A516SF13)
  a UDP-3-O-[(3R)-3-hydroxyacyl]-N-acetyl-alpha-D-glucosamine + H2O = a UDP-3-O-[(3R)-3-hydroxyacyl]-alpha-D-glucosamine + acetate [RHEA:67816]
Step 4 of 6: UDP-2,3-diacylglucosamine diphosphatase (EC 3.6.1.54). Genes: lpxH (FNU76_16500, A0A516SI51)
  UDP-2-N,3-O-bis[(3R)-3-hydroxytetradecanoyl]-alpha-D-glucosamine + H2O = 2-N,3-O-bis[(3R)-3-hydroxytetradecanoyl]-alpha-D-glucosaminyl 1-phosphate + UMP + 2 H(+) [RHEA:25213]
Step 6 of 6: tetraacyldisaccharide 4'-kinase (EC 2.7.1.130). Genes: lpxK (FNU76_07555, A0A516SDK0)
  a lipid A disaccharide + ATP = a lipid IVA + ADP + H(+) [RHEA:67840]

Pathway: lipid IV(A) biosynthesis (glycolipid biosynthesis) in Chitinimonas arctica.
